Pyruvate fermentation to lactate in Lachancea mirantina

Class: Fermentation. Proteins placed by automatic annotation (unreviewed entries).

Sub-pathway: (S)-lactate from pyruvate
Step 1 of 1: L-lactate dehydrogenase (EC 1.1.1.27). Genes: LAMI_0E01662G (A0A1G4JIQ3)
  (S)-lactate + NAD(+) = pyruvate + NADH + H(+) [RHEA:23444]
